A KEGG organism pathway
Organism: Sporosarcina oncorhynchi (Prokaryotes > Bacteria > Bacilli > Sporosarcina)
Genes are placed on KEGG's reference pathway by orthology. The organism may not use every step.

Reaction sequence 1
(1) Acetyl-CoA + Oxaloacetate <=> Citrate. Citrate + CoA <=> Acetyl-CoA + H2O + Oxaloacetate (R00351, EC 2.3.3.5). Catalysed by 2-methylcitrate synthase: citZ (QWT69_05695).
(2) Citrate <=> cis-Aconitate. Citrate <=> cis-Aconitate + H2O (R01325, EC 4.2.1.3). Catalysed by aconitate hydratase A / 2-methylisocitrate dehydratase: acnA (QWT69_08000).
(3) cis-Aconitate <=> Isocitrate. Isocitrate <=> cis-Aconitate + H2O (R01900, EC 4.2.1.3). Catalysed by aconitate hydratase A / 2-methylisocitrate dehydratase: acnA.
(4) Isocitrate => Glyoxylate. Isocitrate <=> Succinate + Glyoxylate (R00479, EC 4.1.3.1). Catalysed by isocitrate/methylisocitrate lyase: aceA (QWT69_03945).
(5) Acetyl-CoA + Glyoxylate <=> (S)-Malate. (S)-Malate + CoA <=> Acetyl-CoA + H2O + Glyoxylate (R00472, EC 2.3.3.9). Catalysed by malate synthase: aceB (QWT69_03950).
(6) (S)-Malate <=> Oxaloacetate. (S)-Malate + NAD+ <=> Oxaloacetate + NADH + H+ (R00342, EC 1.1.1.37). Catalysed by malate dehydrogenase: mdh (QWT69_05705).

Reaction sequence 2
(1) Propanoyl-CoA => (S)-Methylmalonyl-CoA. ATP + Propanoyl-CoA + HCO3- <=> ADP + Orthophosphate + (S)-Methylmalonyl-CoA (R01859, EC 6.4.1.3). Catalysed by propionyl-CoA carboxylase beta subunit: QWT69_07355.
(2) (S)-Methylmalonyl-CoA => (R)-Methylmalonyl-CoA. (R)-Methylmalonyl-CoA <=> (S)-Methylmalonyl-CoA (R02765, EC 5.1.99.1). Catalysed by methylmalonyl-CoA/ethylmalonyl-CoA epimerase: mce (QWT69_07350), QWT69_14255.
(3) (R)-Methylmalonyl-CoA <=> Succinyl-CoA (R00833, EC 5.4.99.2). Catalysed by methylmalonyl-CoA mutase: QWT69_07325, scpA (QWT69_07330).

Further reactions
Acetyl-CoA => Acetoacetyl-CoA. 2 Acetyl-CoA <=> CoA + Acetoacetyl-CoA (R00238, EC 2.3.1.9). Catalysed by acetyl-CoA C-acetyltransferase: QWT69_02270, QWT69_08675.
(2S)-Ethylmalonyl-CoA <=> (2R)-Ethylmalonyl-CoA (R09979, EC 5.1.99.1). Catalysed by methylmalonyl-CoA/ethylmalonyl-CoA epimerase: mce, QWT69_14255.
Hydrogen peroxide => Oxygen. 2 Hydrogen peroxide <=> Oxygen + 2 H2O (R00009, EC 1.11.1.6). Catalysed by catalase: QWT69_03455, QWT69_05885, QWT69_13480.
Glycine => L-Serine. 5,10-Methylenetetrahydrofolate + Glycine + H2O <=> Tetrahydrofolate + L-Serine (R00945, EC 2.1.2.1). Catalysed by glycine hydroxymethyltransferase: glyA (QWT69_02420).
Hydroxypyruvate => D-Glycerate. D-Glycerate + NAD+ <=> Hydroxypyruvate + NADH + H+ (R01388, EC 1.1.1.81). Catalysed by glyoxylate/hydroxypyruvate/2-ketogluconate reductase: QWT69_02945.
Hydroxypyruvate => D-Glycerate. D-Glycerate + NADP+ <=> Hydroxypyruvate + NADPH + H+ (R01392, EC 1.1.1.79, 1.1.1.81). Catalysed by glyoxylate/hydroxypyruvate/2-ketogluconate reductase: QWT69_02945.
Glycine => Ammonia. Glycine + Tetrahydrofolate + NAD+ <=> 5,10-Methylenetetrahydrofolate + Ammonia + CO2 + NADH + H+ (R01221, EC 1.4.1.27). Catalysed by glycine cleavage system P protein (glycine dehydrogenase) subunit 1: gcvPA (QWT69_07105); glycine cleavage system P protein (glycine dehydrogenase) subunit 2: gcvPB (QWT69_07110); dihydrolipoyl dehydrogenase: lpdA (QWT69_07305), lpdA (QWT69_09825), QWT69_13610; glycine cleavage system T protein (aminomethyltransferase): gcvT (QWT69_07100); glycine cleavage system H protein: gcvH (QWT69_11030).
Formate <=> CO2. Formate + NAD+ <=> H+ + CO2 + NADH (R00519, EC 1.17.1.9). Catalysed by formate dehydrogenase major subunit: fdhF (QWT69_07555).
Glycolate <=> Glyoxylate. Glycolate + NADP+ <=> Glyoxylate + NADPH + H+ (R00465, EC 1.1.1.79). Catalysed by glyoxylate/hydroxypyruvate/2-ketogluconate reductase: QWT69_02945.
Acetate => Acetyl-CoA. ATP + Acetate + CoA <=> AMP + Diphosphate + Acetyl-CoA (R00235, EC 6.2.1.1). Catalysed by acetyl-CoA synthetase: acsA (QWT69_05495), QWT69_05575.
4-Hydroxy-2-oxoglutarate <=> Pyruvate + Glyoxylate (R00470, EC 4.1.3.42). Catalysed by 2-dehydro-3-deoxyphosphogluconate aldolase / (4S)-4-hydroxy-2-oxoglutarate aldolase: QWT69_02915.
N-Formylderivatives => Formate. L-Formylkynurenine + H2O <=> Formate + L-Kynurenine (R01959, EC 3.5.1.9). Catalysed by arylformamidase: kynB (QWT69_16355).
meso-Tartaric acid <=> 2-Hydroxy-3-oxosuccinate. meso-Tartaric acid + NAD+ <=> 2-Hydroxy-3-oxosuccinate + NADH + H+ (R02545, EC 1.1.1.93). Catalysed by tartrate dehydrogenase/decarboxylase / D-malate dehydrogenase: QWT69_03115.
(R,R)-Tartaric acid <=> 2-Hydroxy-3-oxosuccinate. (R,R)-Tartaric acid + NAD+ <=> 2-Hydroxy-3-oxosuccinate + NADH + H+ (R06180, EC 1.1.1.93). Catalysed by tartrate dehydrogenase/decarboxylase / D-malate dehydrogenase: QWT69_03115.

Compounds on the reference map, across all species
Oxygen; CO2; Ammonia; Pyruvate; Acetyl-CoA; L-Glutamate; 2-Oxoglutarate; Hydrogen peroxide; Acetate; Oxaloacetate; Glycine; Succinate; Glyoxylate; L-Aspartate; Formate; L-Glutamine; L-Serine; Succinyl-CoA; Propanoyl-CoA; Glycerone phosphate; Butanoyl-CoA; (S)-Malate; Citrate; Glycolate; Hydroxypyruvate; 3-Phospho-D-glycerate; Oxalate; D-Glycerate; Glycolaldehyde; Isocitrate; Oxalyl-CoA; Acetoacetyl-CoA; cis-Aconitate; meso-Tartaric acid; 2-Phospho-D-glycerate; (S)-Methylmalonyl-CoA; Formyl-CoA; Crotonoyl-CoA; Pentanoyl-CoA; (R,R)-Tartaric acid; Dihydroxyfumarate; 2-Phosphoglycolate; 4-Hydroxy-2-oxoglutarate; 2-Hydroxy-3-oxopropanoate; D-Ribulose 1,5-bisphosphate; (R)-Methylmalonyl-CoA; Ethylene glycol; Mesaconate; 3-Ethylmalate; 3-Oxalomalate; 3-Propylmalate; Formyl phosphate; 2-Hydroxy-3-oxoadipate; 2-Hydroxy-3-oxosuccinate; trans-2,3-Epoxysuccinate; (R)-3-Hydroxybutanoyl-CoA; L-threo-3-Methylaspartate; L-Malyl-CoA; Iminoaspartate; L-erythro-3-Methylmalyl-CoA; 2-Methylfumaryl-CoA; N-Formylderivatives; (2S)-Ethylmalonyl-CoA; (2S)-Methylsuccinyl-CoA; D-erythro-3-Hydroxyaspartate; (2R)-Ethylmalonyl-CoA; D-Ribulose 1-phosphate

This pathway is Glyoxylate and dicarboxylate metabolism - Sporosarcina oncorhynchi.
KEGG pathway sow00630
Class: Metabolism > Carbohydrate metabolism

Modules complete in this genome
Glyoxylate cycle (M00012)
Glycine cleavage system (M00621)

Related pathways
Glycolysis / Gluconeogenesis; Citrate cycle (TCA cycle); Pentose phosphate pathway; Fatty acid degradation; Purine metabolism; Alanine, aspartate and glutamate metabolism; Glycine, serine and threonine metabolism; Cysteine and methionine metabolism; Pyruvate metabolism; Carbon fixation by Calvin cycle; Vitamin B6 metabolism; Nitrogen metabolism
